# Folate transport and metabolism - Pseudomonas cremoricolorata
KEGG pathway psw04981
Organism: Pseudomonas cremoricolorata (Prokaryotes > Bacteria > other Gammaproteobacteria > Pseudomonas)
The steps and any description are KEGG's general ones. This genome's genes are matched to them by orthology.
Only part of this genome's gene assignments is listed here.
Class: Organismal Systems > Digestive system

Genes
* LK03_07135: diacylglycerol kinase [K00287; EC 1.5.1.3]
* LK03_16170: methionine synthase [K00548; EC 2.1.1.13]
* thyA (LK03_04860): thymidylate synthase [K00560; EC 2.1.1.45]
* glyA (LK03_04100): serine hydroxymethyltransferase [K00600; EC 2.1.2.1]
* glyA (LK03_08995): serine hydroxymethyltransferase [K00600; EC 2.1.2.1]
* LK03_05225: 5-formyltetrahydrofolate cyclo-ligase [K01934; EC 6.3.3.2]
